One subsystem of Psolitum (Penicillium-GEMs), a genome-scale metabolic model of Penicillium solitum: 7 reactions and 8 genes.
The model file names no subsystems; reactions are grouped by the subsystem or pathway that their identifiers have in BiGG, VMH, KEGG or MetaCyc, so a group may be only a fragment of its pathway.

1. (E)-hexadec-2-enoyl-CoA hydratase
   trans-hexadec-2-enoyl-CoA + H2O → (S)-3-hydroxyhexadecanoyl-CoA  (CCO-CYTOSOL)
   Genes: PENSP10T00000012107 or PENSP10T00000004423

2. (S)-3-hydroxypalmitoyl-CoA oxidoreductase
   (S)-3-hydroxyhexadecanoyl-CoA + NAD+ → NADH + H+ + 3-oxo-palmitoyl-CoA  (CCO-CYTOSOL)
   Genes: PENSP10T00000011762 or PENSP10T00000012075

3. no name _2.3.1.155-RXN
   CoA + 3-oxo-palmitoyl-CoA → myristoyl-CoA + acetyl-CoA  (CCO-CYTOSOL)
   Genes: PENSP10T00000005541 or PENSP10T00000006019

4. no name ENZRXN-21370
   myristoyl-CoA + H+ + an oxidized electron-transfer flavoprotein → a reduced electron-transfer flavoprotein + 2-trans-tetradecenoyl-CoA  (CCO-CYTOSOL)
   Genes: PENSP10T00000001153 or PENSP10T00000011391

5. trans-tetradec-2-enoyl-CoA hydratase
   2-trans-tetradecenoyl-CoA + H2O → (S)-3-hydroxytetradecanoyl-CoA  (CCO-CYTOSOL)
   Genes: PENSP10T00000012107 or PENSP10T00000004423

6. no name RXN-12507
   NAD+ + (S)-3-hydroxytetradecanoyl-CoA → H+ + NADH + 3-oxo-myristoyl-CoA  (CCO-CYTOSOL)
   Genes: PENSP10T00000011762 or PENSP10T00000012075

7. lauroyl-CoA acetyl-CoA acyltransferase
   3-oxo-myristoyl-CoA + CoA → lauroyl-CoA + acetyl-CoA  (CCO-CYTOSOL)
   Genes: PENSP10T00000005541 or PENSP10T00000006019

Subsystem: (8E,10E)-dodeca-8,10-dienol biosynthesis